Thiamine biosynthesis in Methanocorpusculum labreanum Z

Genome GCF_000015765.1 (Euryarchaeota); 8 of 11 orthologous groups present.

- ThiC, 4-amino-2-methyl-5-hydroxymethylpyrimidine (HMP) synthase ThiC (COG0422; EC 4.1.99.17): MLAB_RS01035 (WP_011832577.1, 421 aa), MLAB_RS09060 (WP_011834075.1, 425 aa)
  5-amino-1-(5-phospho-beta-D-ribosyl)imidazole + S-adenosyl-L-methionine = 4-amino-2-methyl-5-(phosphooxymethyl)pyrimidine + CO + 5'-deoxyadenosine + formate + L-methionine + 3 H(+)
- ThiD, Hydroxymethylpyrimidine/phosphomethylpyrimidine kinase (COG0351; EC 2.7.1.49;EC 2.7.4.7): MLAB_RS04435 (WP_052288979.1, 273 aa)
  4-amino-5-hydroxymethyl-2-methylpyrimidine + ATP = 4-amino-2-methyl-5-(phosphooxymethyl)pyrimidine + ADP + H(+); 4-amino-2-methyl-5-(phosphooxymethyl)pyrimidine + ATP = 4-amino-2-methyl-5-(diphosphooxymethyl)pyrimidine + ADP
- ThiE, Thiamine monophosphate synthase (COG0352; EC 2.5.1.3): MLAB_RS01425 (WP_011832653.1, 212 aa), MLAB_RS08755 (WP_011834021.1, 210 aa)
  (1) 2-[(2R,5Z)-2-carboxy-4-methylthiazol-5(2H)-ylidene]ethyl phosphate + 4-amino-2-methyl-5-(diphosphooxymethyl)pyrimidine + 2 H(+) = thiamine phosphate + CO2 + diphosphate. (2) 2-(2-carboxy-4-methylthiazol-5-yl)ethyl phosphate + 4-amino-2-methyl-5-(diphosphooxymethyl)pyrimidine + 2 H(+) = thiamine phosphate + CO2 + diphosphate. (3) 4-methyl-5-(2-phosphooxyethyl)-thiazole + 4-amino-2-methyl-5-(diphosphooxymethyl)pyrimidine + H(+) = thiamine phosphate + diphosphate
- ThiI, Adenylyl- and sulfurtransferase ThiI (COG0301; EC 2.8.1.4): MLAB_RS01925 (WP_011832744.1, 404 aa)
  [ThiI sulfur-carrier protein]-S-sulfanyl-L-cysteine + a uridine in tRNA + 2 reduced [2Fe-2S]-[ferredoxin] + ATP + H(+) = [ThiI sulfur-carrier protein]-L-cysteine + a 4-thiouridine in tRNA + 2 oxidized [2Fe-2S]-[ferredoxin] + AMP + diphosphate
- ThiH, 2-iminoacetate synthase ThiH (COG1060; EC 4.1.99.19): MLAB_RS00650 (WP_011832501.1, 361 aa), MLAB_RS08410 (WP_143702798.1, 323 aa)
  L-tyrosine + S-adenosyl-L-methionine + NADPH = 2-iminoacetate + 4-methylphenol + 5'-deoxyadenosine + L-methionine + NADP(+)
- ThiL, Thiamine monophosphate kinase (COG0611; EC 2.7.4.16): MLAB_RS02315 (WP_011832813.1, 286 aa)
  thiamine phosphate + ATP = thiamine diphosphate + ADP
- ThiM, Hydroxyethylthiazole kinase (COG2145; EC 2.7.1.50): MLAB_RS08750 (WP_011834020.1, 264 aa)
  5-(2-hydroxyethyl)-4-methylthiazole + ATP = 4-methyl-5-(2-phosphooxyethyl)-thiazole + ADP + H(+)
- ThiR, Thiamin biosynthesis enzyme, contains thiamin monophosphate synthase domain (COG1992): MLAB_RS06480 (WP_011833599.1, 170 aa)
Not found in this genome: ThiS (COG2104), ThiG (COG2022), ThiN (COG1564)
